# Protein biosynthesis > organelle machinery > plastidial ribosome biogenesis > rRNA maturation > 16S-rRNA maturation factor (RBF1)

Organism: Solanum lycopersicum
Source: MapMan bin assignment (MapMan store resource 539)

Genes assigned to this bin (1):
- LOC101268810 (probable ribosome-binding factor A, chloroplastic)

Identifier: 17.6.2.1.8
Parent bin: Protein biosynthesis > organelle machinery > plastidial ribosome biogenesis > rRNA maturation
